Ubiquinone biosynthesis in Microvirgula aerodenitrificans BE2.4

Genome GCF_003051865.1 (Betaproteobacteria); 8 of 9 orthologous groups present.

- UbiC, Chorismate lyase (COG3161; EC 4.1.3.40): DAI18_RS09150 (WP_159075983.1, 167 aa)
- UbiA, 4-hydroxybenzoate polyprenyltransferase (COG0382; EC 2.5.1.39): DAI18_RS09145 (WP_107889250.1, 286 aa)
- UbiD, 3-polyprenyl-4-hydroxybenzoate decarboxylase catalytic subunit (COG0043; EC 4.1.1.98): DAI18_RS03630 (WP_107888767.1, 511 aa), DAI18_RS16740 (WP_199905489.1, 483 aa)
- UbiX, 3-polyprenyl-4-hydroxybenzoate decarboxylase partner subunit (COG0163; EC 2.5.1.129): DAI18_RS12150 (WP_028500528.1, 214 aa), DAI18_RS16745 (WP_051528880.1, 210 aa)
- UbiH, 2-polyprenyl-6-methoxyphenol hydroxylase (COG0654; EC 1.14.13.240): DAI18_RS12635 (WP_028500611.1, 387 aa), DAI18_RS18795 (WP_107890226.1, 384 aa)
- AarF, Probable protein kinase of UbiI (COG0661): DAI18_RS09650 (WP_107889304.1, 505 aa), DAI18_RS13500 (WP_028498907.1, 561 aa)
- UbiG, 2-polyprenyl-6-hydroxyphenol methylase (COG2227; EC 2.1.1.222): DAI18_RS02790 (WP_028500694.1, 233 aa), DAI18_RS08290 (WP_051528850.1, 421 aa), DAI18_RS10900 (WP_159075997.1, 196 aa), DAI18_RS17060 (WP_107890012.1, 283 aa)
- COQ7, Demethoxyubiquinone hydroxylase (COG2941; EC 1.14.99.60): DAI18_RS14640 (WP_028500326.1, 206 aa)
Not found in this genome: COQ4 (COG5031)
